Pathway: Cationic antimicrobial peptide (CAMP) resistance - Ruegeria sp. THAF33
KEGG pathway rut01503
Organism: Ruegeria sp. THAF33 (Prokaryotes > Bacteria > Alphaproteobacteria > Ruegeria)
Projected from a reference pathway through KEGG orthologs, so not all of it need apply to this organism.
Class: Human Diseases > Drug resistance: antimicrobial

Interactions and regulation (reference wiring, genes placed by orthology):
prtC inhibits LL-37.
bepG binds bepC1.
lpxA activates KDO2-lipid A.

Genes:
prtC (FIU92_19305): Serralysin C precursor [K01406; EC 3.4.24.40]
amiC1 (FIU92_09285): N-acetylmuramoyl-L-alanine amidase AmiC precursor [K01448; EC 3.5.1.28]
degP1 (FIU92_05500): putative periplasmic serine endoprotease DegP-like precursor [K04771; EC 3.4.21.107]
mucD (FIU92_06370): putative periplasmic serine endoprotease DegP-like precursor [K04771; EC 3.4.21.107]
degP2 (FIU92_17935): putative periplasmic serine endoprotease DegP-like precursor [K04771; EC 3.4.21.107]
bepG (FIU92_06275): Efflux pump membrane transporter BepG [K18138]
bepC1 (FIU92_04815): Outer membrane efflux protein BepC precursor [K12340]
lpxA (FIU92_07315): Acyl-[acyl-carrier-protein]--UDP-N-acetylglucosamine O-acyltransferase [K00677; EC 2.3.1.129]
mprF (FIU92_06235): Phosphatidylglycerol lysyltransferase [K14205; EC 2.3.2.3]
